Ubiquinone biosynthesis in Mytilus galloprovincialis

Class: Cofactor biosynthesis. Proteins placed by automatic annotation (unreviewed entries).

Member: 2-methoxy-6-polyprenyl-1,4-benzoquinol methylase (EC 2.1.1.201). Genes: MGAL_10B045191 (A0A8B6C643), MGAL_10B024377 (A0A8B6HJG1)
  a 2-methoxy-6-(all-trans-polyprenyl)benzene-1,4-diol + S-adenosyl-L-methionine = a 5-methoxy-2-methyl-3-(all-trans-polyprenyl)benzene-1,4-diol + S-adenosyl-L-homocysteine + H(+) [RHEA:28286]
Member: 3-demethylubiquinol 3-O-methyltransferase (EC 2.1.1.64); polyprenyldihydroxybenzoate methyltransferase (EC 2.1.1.114). Genes: MGAL_10B026413 (A0A8B6CP59)
  a 3-demethylubiquinol + S-adenosyl-L-methionine = a ubiquinol + S-adenosyl-L-homocysteine + H(+) [RHEA:44380]
  a 3-demethylubiquinone + S-adenosyl-L-methionine = a ubiquinone + S-adenosyl-L-homocysteine [RHEA:81215]
  a 3,4-dihydroxy-5-(all-trans-polyprenyl)benzoate + S-adenosyl-L-methionine = a 4-hydroxy-3-methoxy-5-(all-trans-polyprenyl)benzoate + S-adenosyl-L-homocysteine + H(+) [RHEA:44452]
Member: 4-hydroxybenzoate polyprenyltransferase (EC 2.5.1.39). Genes: MGAL_10B011081 (A0A8B6DAN0)
  an all-trans-polyprenyl diphosphate + 4-hydroxybenzoate = a 4-hydroxy-3-(all-trans-polyprenyl)benzoate + diphosphate [RHEA:44504]
  all-trans-decaprenyl diphosphate + 4-hydroxybenzoate = 4-hydroxy-3-(all-trans-decaprenyl)benzoate + diphosphate [RHEA:44564]
  all-trans-nonaprenyl diphosphate + 4-hydroxybenzoate = 4-hydroxy-3-(all-trans-nonaprenyl)benzoate + diphosphate [RHEA:17709]
Member: 3-demethoxyubiquinol 3-hydroxylase (EC 1.14.99.60). Genes: MGAL_10B078299 (A0A8B6D3K2)
  a 5-methoxy-2-methyl-3-(all-trans-polyprenyl)benzene-1,4-diol + AH2 + O2 = a 3-demethylubiquinol + A + H2O [RHEA:50908]
Member: 4-hydroxy-3-methoxy-5-polyprenylbenzoate decarboxylase (EC 4.1.1.130). Genes: MGAL_10B058504 (A0A8B6CL39)
  a 4-hydroxy-3-methoxy-5-(all-trans-polyprenyl)benzoate + H(+) = a 2-methoxy-6-(all-trans-polyprenyl)phenol + CO2 [RHEA:81179]
Other members. Genes: MGAL_10B028288 (A0A8B6CAT7)
